Organism: Salegentibacter holothuriorum. Proteins placed by automatic annotation (unreviewed entries).

Member: UDP-glucose--hexose-1-phosphate uridylyltransferase (EC 2.7.7.12). Genes: SAMN05660776_2934 (A0A1T5E0H4)
  alpha-D-galactose 1-phosphate + UDP-alpha-D-glucose = alpha-D-glucose 1-phosphate + UDP-alpha-D-galactose [RHEA:13989]
Member: UDP-glucose 4-epimerase (EC 5.1.3.2). Genes: SAMN05660776_0356 (A0A1T5AB98)
  UDP-alpha-D-glucose = UDP-alpha-D-galactose [RHEA:22168]

Pathway: galactose metabolism (carbohydrate metabolism) in Salegentibacter holothuriorum.
